Organism: Chryseobacterium formosense. Proteins placed by automatic annotation (unreviewed entries).

Sub-pathway: GDP-L-fucose from GDP-alpha-D-mannose
Step 2 of 2: GDP-L-fucose synthase (EC 1.1.1.271). Genes: fcl (IX39_06740, A0A085Z7D6)
  GDP-beta-L-fucose + NADP(+) = GDP-4-dehydro-alpha-D-rhamnose + NADPH + H(+) [RHEA:18885]

Pathway: GDP-L-fucose biosynthesis via de novo pathway (nucleotide-sugar biosynthesis) in Chryseobacterium formosense.
